Pathway: Homologous recombination - Aestuarium zhoushanense
KEGG pathway rbz03440
Organism: Aestuarium zhoushanense (Prokaryotes > Bacteria > Alphaproteobacteria > Aestuarium)
Derived from the reference map by orthology, which does not show that the pathway is active here.
Class: Genetic Information Processing > Replication and repair

[Genes]
* B9057_03320: single-stranded-DNA-specific exonuclease RecJ [K07462; EC 3.1.-.-]
* B9057_06485: single-stranded DNA-binding protein [K03111]
* B9057_16390: single-stranded DNA-binding protein [K03111]
* B9057_00015: DNA replication/repair protein RecF [K03629]
* B9057_00830: DNA repair protein RecO [K03584]
* B9057_10500: recombination protein RecR [K06187]
* B9057_07460: recombinase RecA [K03553]
* B9057_10680: DNA polymerase I [K02335; EC 2.7.7.7]
* B9057_04610: Holliday junction branch migration protein RuvA [K03550]
* B9057_04615: Holliday junction branch migration DNA helicase RuvB [K03551; EC 5.6.2.4]
* B9057_04605: crossover junction endodeoxyribonuclease RuvC [K01159; EC 3.1.21.10]
* B9057_06605: ATP-dependent DNA helicase RecG [K03655; EC 5.6.2.4]
* B9057_02475: DNA polymerase III subunit alpha [K02337; EC 2.7.7.7]
* B9057_00010: DNA polymerase III subunit beta [K02338; EC 2.7.7.7]
* B9057_10485: DNA polymerase III subunit gamma/tau [K02343; EC 2.7.7.7]
* B9057_13180: DNA polymerase III subunit delta [K02340; EC 2.7.7.7]
* B9057_03760: DNA polymerase III subunit delta' [K02341; EC 2.7.7.7]
* B9057_15325: hypothetical protein [K02342; EC 2.7.7.7]
* B9057_13855: DNA polymerase III subunit epsilon [K02342; EC 2.7.7.7]
* B9057_08330: DNA polymerase III subunit chi [K02339; EC 2.7.7.7]
* B9057_04540: primosomal protein N' [K04066; EC 5.6.2.4]
